A KEGG organism pathway
Organism: Frondihabitans sp. PAMC 28766 (Prokaryotes > Bacteria > Actinomycetota > Frondihabitans)
The steps and any description are KEGG's general ones. This genome's genes are matched to them by orthology.

Reactions
* Succinate + Quinone => Fumarate + Hydroquinone. Quinone + Succinate <=> Hydroquinone + Fumarate (R02164, EC 1.3.5.1). Catalysed by succinate dehydrogenase flavoprotein subunit: AX769_18345; succinate dehydrogenase iron-sulfur subunit: AX769_18350; succinate dehydrogenase cytochrome b subunit: AX769_18335; succinate dehydrogenase membrane anchor subunit: AX769_18340.

Other genes on the map
* AX769_00300: NADH dehydrogenase [K03885; EC 1.6.5.9]
* AX769_12520: pyridine nucleotide-disulfide oxidoreductase [K03885; EC 1.6.5.9]
* AX769_08690: NADH dehydrogenase [K03885; EC 1.6.5.9]
* AX769_12070: ubiquinol-cytochrome C reductase [K03890; EC 7.1.1.8]
* AX769_12065: ubiquinol-cytochrome c reductase cytochrome b subunit [K03891; EC 7.1.1.8]
* AX769_12075: cystathionine beta-lyase [K03889; EC 7.1.1.8]
* AX769_12720: protoheme IX farnesyltransferase [K02257; EC 2.5.1.141]
* AX769_12055: cytochrome c oxidase subunit IV [K27109; EC 7.1.1.9]
* AX769_12080: cytochrome B [K02276; EC 7.1.1.9]
* AX769_12050: cytochrome ubiquinol oxidase subunit I [K02274; EC 7.1.1.9]
* AX769_12045: cytochrome C oxidase subunit II [K02275; EC 7.1.1.9]
* AX769_01215: cytochrome oxidase assembly protein [K02259; EC 1.17.99.9]
* AX769_12710: cytochrome oxidase assembly protein [K02259; EC 1.17.99.9]
* AX769_14310: cytochrome BD ubiquinol oxidase subunit I [K00425; EC 7.1.1.7]
* AX769_14305: cytochrome C oxidase assembly protein [K00426; EC 7.1.1.7]
* AX769_14670: ATP synthase subunit alpha [K02111; EC 7.1.2.2, 7.2.2.1]
* AX769_14660: ATP synthase subunit beta [K02112; EC 7.1.2.2, 7.2.2.1]
* AX769_14665: F0F1 ATP synthase subunit gamma [K02115]
* AX769_14675: ATP synthase F0F1 subunit delta [K02113]
* AX769_14655: ATP synthase F0F1 subunit epsilon [K02114]
* AX769_14690: F0F1 ATP synthase subunit A [K02108]
* AX769_14680: ATP synthase F0F1 subunit B [K02109]
* AX769_14685: ATP F0F1 synthase subunit C [K02110]
* AX769_04780: inorganic pyrophosphatase [K01507; EC 3.6.1.1]

This pathway is Oxidative phosphorylation - Frondihabitans sp. PAMC 28766.
KEGG pathway frp00190
Class: Metabolism > Energy metabolism

Modules complete in this genome
* Succinate dehydrogenase, prokaryotes (M00149)
* Cytochrome bc1 complex respiratory unit (M00151)
* Cytochrome c oxidase, prokaryotes (M00155)
* F-type ATPase, prokaryotes and chloroplasts (M00157)
